Organism: Solanum lycopersicum
Source: LycoCyc Gramene table (computationally predicted pathway/genome database)
The source copy stores no step order; order and directions below are inferred from shared metabolites.

Reaction steps:
1. an oxidized electron carrier + H2O + carbon monoxide <=> a reduced two electron carrier + CO2 (EC 1.2.99.2)
   enzyme: carbon-monoxide oxygenase, encoded by SGN-U584406, SGN-U577042, SGN-U579740, SGN-U570032
2. formate + NADP+ <=> CO2 + NADPH (EC 1.17.1.10)
   enzyme: oxidoreductase, acting on the CH-OH group of donors, NAD or NADP as acceptor, encoded by SGN-U593744, SGN-U579155, SGN-U579029, SGN-U579280

Genes (8): SGN-U584406, SGN-U577042, SGN-U579740, SGN-U570032, SGN-U593744, SGN-U579155, SGN-U579029, SGN-U579280

The pathway described above is: carbon tetrachloride degradation II

Identifier: PWY-5372
Pathway class: Carbon Tetrachloride Degradation
Expected taxonomic range: Methanobacteria; Pseudomonadota; Bacillota
